Peptidoglycan biosynthesis - Sphingomonas sabuli
KEGG pathway ssau00550
Organism: Sphingomonas sabuli (Prokaryotes > Bacteria > Alphaproteobacteria > Sphingomonas)
Projected from a reference pathway through KEGG orthologs, so not all of it need apply to this organism.
Only part of this genome's gene assignments is listed here.
Class: Metabolism > Glycan biosynthesis and metabolism

[Reactions]
  UDP-N-acetyl-alpha-D-glucosamine => UDP-N-acetyl-3-(1-carboxyvinyl)-D-glucosamine. Phosphoenolpyruvate + UDP-N-acetyl-alpha-D-glucosamine <=> UDP-N-acetyl-3-(1-carboxyvinyl)-D-glucosamine + Orthophosphate (R00660, EC 2.5.1.7). Catalysed by UDP-N-acetylglucosamine 1-carboxyvinyltransferase: murA (H8M03_09160).
  UDP-N-acetyl-3-(1-carboxyvinyl)-D-glucosamine => UDP-N-acetylmuramate. UDP-N-acetylmuramate + NAD+ <=> UDP-N-acetyl-3-(1-carboxyvinyl)-D-glucosamine + NADH + H+ (R03191, EC 1.3.1.98). Catalysed by UDP-N-acetylmuramate dehydrogenase: murB (H8M03_11060).
  UDP-N-acetylmuramoyl-L-alanine => UDP-N-acetylmuramoyl-L-alanyl-D-glutamate. ATP + UDP-N-acetylmuramoyl-L-alanine + D-Glutamate <=> ADP + Orthophosphate + UDP-N-acetylmuramoyl-L-alanyl-D-glutamate (R02783, EC 6.3.2.9). Catalysed by UDP-N-acetylmuramoylalanine--D-glutamate ligase: murD (H8M03_11040).
  UDPMurNAc(oyl-L-Ala-D-gamma-Glu-L-Lys-D-Ala-D-Ala) + di-trans,poly-cis-Undecaprenyl phosphate => MurAc(oyl-L-Ala-D-gamma-Glu-L-Lys-D-Ala-D-Ala)-diphospho-undecaprenol. UDPMurNAc(oyl-L-Ala-D-gamma-Glu-L-Lys-D-Ala-D-Ala) + di-trans,poly-cis-Undecaprenyl phosphate <=> UMP + MurAc(oyl-L-Ala-D-gamma-Glu-L-Lys-D-Ala-D-Ala)-diphospho-undecaprenol (R05629, EC 2.7.8.13). Catalysed by phospho-N-acetylmuramoyl-pentapeptide-transferase: H8M03_11035.
  MurAc(oyl-L-Ala-D-gamma-Glu-L-Lys-D-Ala-D-Ala)-diphospho-undecaprenol => Undecaprenyl-diphospho-N-acetylmuramoyl-(N-acetylglucosamine)-L-alanyl-gamma-D-glutamyl-L-lysyl-D-alanyl-D-alanine. MurAc(oyl-L-Ala-D-gamma-Glu-L-Lys-D-Ala-D-Ala)-diphospho-undecaprenol + UDP-N-acetyl-alpha-D-glucosamine <=> Undecaprenyl-diphospho-N-acetylmuramoyl-(N-acetylglucosamine)-L-alanyl-gamma-D-glutamyl-L-lysyl-D-alanyl-D-alanine + UDP (R05662, EC 2.4.1.227). Catalysed by UDP-N-acetylglucosamine--N-acetylmuramyl-(pentapeptide) pyrophosphoryl-undecaprenol N-acetylglucosamine transferase: murG (H8M03_11050).
  UDP-N-acetylmuramoyl-L-alanyl-D-glutamyl-6-carboxy-L-lysyl-D-alanyl-D-alanine + di-trans,poly-cis-Undecaprenyl phosphate => Undecaprenyl-diphospho-N-acetylmuramoyl-L-alanyl-D-glutamyl-meso-2,6-diaminopimeloyl-D-alanyl-D-alanine. UDP-N-acetylmuramoyl-L-alanyl-D-glutamyl-6-carboxy-L-lysyl-D-alanyl-D-alanine + di-trans,poly-cis-Undecaprenyl phosphate <=> UMP + Undecaprenyl-diphospho-N-acetylmuramoyl-L-alanyl-D-glutamyl-meso-2,6-diaminopimeloyl-D-alanyl-D-alanine (R05630, EC 2.7.8.13). Catalysed by phospho-N-acetylmuramoyl-pentapeptide-transferase: H8M03_11035.
  Undecaprenyl-diphospho-N-acetylmuramoyl-L-alanyl-D-glutamyl-meso-2,6-diaminopimeloyl-D-alanyl-D-alanine => Undecaprenyl-diphospho-N-acetylmuramoyl-(N-acetylglucosamine)-L-alanyl-D-glutamyl-meso-2,6-diaminopimeloyl-D-alanyl-D-alanine. Undecaprenyl-diphospho-N-acetylmuramoyl-L-alanyl-D-glutamyl-meso-2,6-diaminopimeloyl-D-alanyl-D-alanine + UDP-N-acetyl-alpha-D-glucosamine <=> Undecaprenyl-diphospho-N-acetylmuramoyl-(N-acetylglucosamine)-L-alanyl-D-glutamyl-meso-2,6-diaminopimeloyl-D-alanyl-D-alanine + UDP (R05032, EC 2.4.1.227). Catalysed by UDP-N-acetylglucosamine--N-acetylmuramyl-(pentapeptide) pyrophosphoryl-undecaprenol N-acetylglucosamine transferase: murG.
  UDP-N-acetyl-3-(1-carboxyvinyl)-D-glucosamine => UDP-N-acetylmuramate. UDP-N-acetylmuramate + NADP+ <=> UDP-N-acetyl-3-(1-carboxyvinyl)-D-glucosamine + NADPH + H+ (R03192, EC 1.3.1.98). Catalysed by UDP-N-acetylmuramate dehydrogenase: murB.
  trans,trans-Farnesyl diphosphate => di-trans,poly-cis-Undecaprenyl diphosphate. trans,trans-Farnesyl diphosphate + 8 Isopentenyl diphosphate <=> di-trans,poly-cis-Undecaprenyl diphosphate + 8 Diphosphate (R06447, EC 2.5.1.31). Catalysed by undecaprenyl diphosphate synthase: uppS (H8M03_02380).

[Other genes on the map]
  mtgA (H8M03_02450): peptidoglycan glycosyltransferase [K03814; EC 2.4.99.28]
  mrdA (H8M03_02805): penicillin-binding protein 2 [K05515; EC 3.4.16.4]
  rodA (H8M03_02810): peptidoglycan glycosyltransferase [K05837; EC 2.4.99.28]
